A KEGG organism pathway
Organism: Glutamicibacter sp. ZJUTW (Prokaryotes > Bacteria > Actinomycetota > Glutamicibacter)
The steps and any description are KEGG's general ones. This genome's genes are matched to them by orthology.

## Reactions
* UDP-glucose <=> UDP-glucuronate. UDP-glucose + H2O + 2 NAD+ <=> UDP-glucuronate + 2 NADH + 2 H+ (R00286, EC 1.1.1.22). Catalysed by UDPglucose 6-dehydrogenase: F0M17_11380.
* D-Xylulose <=> D-Xylulose 5-phosphate. ATP + D-Xylulose <=> ADP + D-Xylulose 5-phosphate (R01639, EC 2.7.1.17). Catalysed by xylulokinase: xylB (F0M17_01135), xylB (F0M17_14680).
* D-Glucose 1-phosphate => UDP-glucose. UTP + D-Glucose 1-phosphate <=> Diphosphate + UDP-glucose (R00289, EC 2.7.7.9). Catalysed by UTP--glucose-1-phosphate uridylyltransferase: galU (F0M17_07350).
* 2,5-Dioxopentanoate => 2-Oxoglutarate. 2,5-Dioxopentanoate + NADP+ + H2O <=> 2-Oxoglutarate + NADPH + H+ (R00264, EC 1.2.1.26). Catalysed by 2,5-dioxopentanoate dehydrogenase: F0M17_13755.
* 2,5-Dioxopentanoate => 2-Oxoglutarate. 2,5-Dioxopentanoate + NAD+ + H2O <=> 2-Oxoglutarate + NADH + H+ (R11768, EC 1.2.1.-). Catalysed by alpha-ketoglutaric semialdehyde dehydrogenase: F0M17_03100.
* D-Xylose <=> D-Xylulose (R01432, EC 5.3.1.5). Catalysed by xylose isomerase: xylA (F0M17_01140).
* D-Ribulose 5-phosphate <=> D-Xylulose 5-phosphate (R01529, EC 5.1.3.1). Catalysed by ribulose-phosphate 3-epimerase: rpe (F0M17_09925).
* L-Arabinose <=> L-Ribulose (R01761, EC 5.3.1.4). Catalysed by L-arabinose isomerase: araA (F0M17_16360).
* L-Ribulose 5-phosphate <=> D-Xylulose 5-phosphate (R05850, EC 5.1.3.4). Catalysed by L-ribulose-5-phosphate 4-epimerase: F0M17_16365.

The pathway described above: Pentose and glucuronate interconversions - Glutamicibacter sp. ZJUTW
KEGG pathway glu00040
Class: Metabolism > Carbohydrate metabolism
